EMBL GEMs Bacillus krulwichiae AM31D: Carbohydrates and related molecules
Organism: Bacillus krulwichiae AM31D
9 reactions and 9 genes.
The model file names no subsystems; reactions are grouped by the subsystem or pathway that their identifiers have in BiGG, VMH, KEGG or MetaCyc, so a group may be only a fragment of its pathway.

reaction | equation | compartment | EC | gene rule | PMID
Aldehyde dehydrogenase  propanal  NAD | H2O + Nicotinamide adenine dinucleotide + Propanal => 2 H+ + Nicotinamide adenine dinucleotide - reduced + Propionate (n-C3:0) | cytosol | - | WP_066152133.1 or WP_066157073.1 | -
Aldehyde dehydrogenase  aminoacetaldehyde  NAD | H2O + Nicotinamide adenine dinucleotide + Aminoacetaldehyde => Glycine + H+ + Nicotinamide adenine dinucleotide - reduced | cytosol | - | WP_066152133.1 or WP_066157073.1 | -
Aldehyde dehydrogenase  hexanal  NAD | H2O + Nicotinamide adenine dinucleotide + Hexanal => 2 H+ + Hexanoate (n-C6:0) + Nicotinamide adenine dinucleotide - reduced | cytosol | 1.2.1.3, 1.2.1.36, 1.2.1.48 | WP_066152133.1 or WP_066157073.1 | -
Arabinose reductase | L-Arabinose + H+ + Nicotinamide adenine dinucleotide phosphate - reduced <=> Nicotinamide adenine dinucleotide phosphate + L Arabinitol | cytosol | 1.1.1.2, 1.1.1.21 | WP_066152510.1 | -
FORAMD | H2O + Formamide => Formate + Ammonium | cytosol | 3.5.1.49 | - | -
Gluconokinase | ATP + D Gluconate => 6-Phospho-D-gluconate + ADP + H+ | cytosol | 2.7.1.12 | WP_066150987.1 | -
Maltodextrin glucosidase  dextrin | 2 H2O + Dextrin => 2 D-Glucose | cytosol | - | WP_066157835.1 | -
Succinate dehydrogenase | Flavin adenine dinucleotide reduced [cytosol] + 2 H+ [extracellular space] + Menaquinone 7 [cytosol] => Flavin adenine dinucleotide oxidized [cytosol] + 2 H+ [cytosol] + Menaquinol 7 [cytosol] | several | - | WP_066153271.1 and WP_066153275.1 and WP_066153278.1 | -
Tartrate decarboxylase | H+ + L-tartrate => CO2 + (R)-Glycerate | cytosol | 4.1.1.73 | WP_066159055.1 | -